Organism: Oryza sativa Kitaake
Source: MapMan bin assignment (PLAZA 5.0)

Subgroup 1 (1):
OsKitaake07g135000

MapMan bin: Protein homeostasis > ubiquitin-proteasome system > ubiquitin-fold protein conjugation > URM conjugation
Identifier: 19.2.2.7
Parent bin: Protein homeostasis > ubiquitin-proteasome system > ubiquitin-fold protein conjugation
Child terms with annotated genes: Protein homeostasis > ubiquitin-proteasome system > ubiquitin-fold protein conjugation > URM conjugation > ubiquitin-fold protein (URM1) (1)
